# Protein homeostasis > ubiquitin-proteasome system > membrane-associated protein degradation > ER-associated protein degradation (ERAD) > delivery to proteasome > ubiquitin shuttling factor (DSK2)

Organism: Solanum tuberosum
Source: MapMan bin assignment (PLAZA 5.0)

Genes assigned to this bin (2):
- LOC102592394 (ubiquitin domain-containing protein DSK2b-like)
- PGSC0003DMG400017491

Identifier: 19.2.4.2.4.3
Parent bin: Protein homeostasis > ubiquitin-proteasome system > membrane-associated protein degradation > ER-associated protein degradation (ERAD) > delivery to proteasome
